Malonyl-CoA biosynthesis in Methylobacillus rhizosphaerae

Class: Lipid metabolism. Proteins placed by automatic annotation (unreviewed entries).

Sub-pathway: malonyl-CoA from acetyl-CoA
Step 1 of 1: biotin carboxylase (EC 6.3.4.14). Genes: SAMN05192560_1249 (A0A238ZDA8)
  N(6)-biotinyl-L-lysyl-[protein] + hydrogencarbonate + ATP = N(6)-carboxybiotinyl-L-lysyl-[protein] + ADP + phosphate + H(+) [RHEA:13501]
Step 1 of 1: acetyl-CoA carboxytransferase (EC 2.1.3.15). Genes: accD (SAMN05192560_0607, A0A238YIX0), accA (SAMN05192560_2148, A0A239AXL0)
  N(6)-carboxybiotinyl-L-lysyl-[protein] + acetyl-CoA = N(6)-biotinyl-L-lysyl-[protein] + malonyl-CoA [RHEA:54728]

Not placed at a step:
Other members. Genes: SAMN05192560_1405 (A0A238ZNJ3)
